Peptidoglycan biosynthesis in Brachybacterium endophyticum

Class: Cell wall biogenesis. Proteins placed by automatic annotation (unreviewed entries).

Member: D-alanine--D-alanine ligase (EC 6.3.2.4). Genes: ddl (DEO23_12875, A0A2U2RHV9)
  2 D-alanine + ATP = D-alanyl-D-alanine + ADP + phosphate + H(+) [RHEA:11224]
Member: UDP-N-acetylmuramate dehydrogenase (EC 1.3.1.98). Genes: murB (DEO23_15445, A0A2U2RGX7)
  UDP-N-acetyl-alpha-D-muramate + NADP(+) = UDP-N-acetyl-3-O-(1-carboxyvinyl)-alpha-D-glucosamine + NADPH + H(+) [RHEA:12248]
Member: glutamate racemase (EC 5.1.1.3). Genes: murI (DEO23_14385, A0A2U2RHD0)
  L-glutamate = D-glutamate [RHEA:12813]
Member: UDP-N-acetylmuramoyl-L-alanine--D-glutamate ligase (EC 6.3.2.9). Genes: murD (DEO23_07700, A0A2U2RLP6)
  UDP-N-acetyl-alpha-D-muramoyl-L-alanine + D-glutamate + ATP = UDP-N-acetyl-alpha-D-muramoyl-L-alanyl-D-glutamate + ADP + phosphate + H(+) [RHEA:16429]
Member: UDP-N-acetylglucosamine 1-carboxyvinyltransferase (EC 2.5.1.7). Genes: murA (DEO23_12860, A0A2U2RHW2)
  phosphoenolpyruvate + UDP-N-acetyl-alpha-D-glucosamine = UDP-N-acetyl-3-O-(1-carboxyvinyl)-alpha-D-glucosamine + phosphate [RHEA:18681]
Member: UDP-N-acetylmuramate--L-alanine ligase (EC 6.3.2.8). Genes: murC (DEO23_07715, A0A2U2RLP4)
  UDP-N-acetyl-alpha-D-muramate + L-alanine + ATP = UDP-N-acetyl-alpha-D-muramoyl-L-alanine + ADP + phosphate + H(+) [RHEA:23372]
Member: UDP-N-acetylmuramoyl-L-alanyl-D-glutamate--2,6-diaminopimelate ligase (EC 6.3.2.13). Genes: murE (DEO23_07685, A0A2U2RLN3)
  UDP-N-acetyl-alpha-D-muramoyl-L-alanyl-D-glutamate + meso-2,6-diaminopimelate + ATP = UDP-N-acetyl-alpha-D-muramoyl-L-alanyl-gamma-D-glutamyl-meso-2,6-diaminopimelate + ADP + phosphate + H(+) [RHEA:23676]
Member: UDP-N-acetylmuramoyl-tripeptide--D-alanyl-D-alanine ligase (EC 6.3.2.10). Genes: murF (DEO23_07690, A0A2U2RLN7)
  D-alanyl-D-alanine + UDP-N-acetyl-alpha-D-muramoyl-L-alanyl-gamma-D-glutamyl-meso-2,6-diaminopimelate + ATP = UDP-N-acetyl-alpha-D-muramoyl-L-alanyl-gamma-D-glutamyl-meso-2,6-diaminopimeloyl-D-alanyl-D-alanine + ADP + phosphate + H(+) [RHEA:28374]
Member: phospho-N-acetylmuramoyl-pentapeptide-transferase (EC 2.7.8.13). Genes: mraY (DEO23_07695, A0A2U2RLP1)
  UDP-N-acetyl-alpha-D-muramoyl-L-alanyl-gamma-D-glutamyl-meso-2,6-diaminopimeloyl-D-alanyl-D-alanine + di-trans,octa-cis-undecaprenyl phosphate = di-trans,octa-cis-undecaprenyl diphospho-N-acetyl-alpha-D-muramoyl-L-alanyl-D-glutamyl-meso-2,6-diaminopimeloyl-D-alanyl-D-alanine + UMP [RHEA:28386]
Member: undecaprenyldiphospho-muramoylpentapeptide beta-N-acetylglucosaminyltransferase (EC 2.4.1.227). Genes: murG (DEO23_07710, A0A2U2RLP7)
  di-trans,octa-cis-undecaprenyl diphospho-N-acetyl-alpha-D-muramoyl-L-alanyl-D-glutamyl-meso-2,6-diaminopimeloyl-D-alanyl-D-alanine + UDP-N-acetyl-alpha-D-glucosamine = di-trans,octa-cis-undecaprenyl diphospho-[N-acetyl-alpha-D-glucosaminyl-(1->4)]-N-acetyl-alpha-D-muramoyl-L-alanyl-D-glutamyl-meso-2,6-diaminopimeloyl-D-alanyl-D-alanine + UDP + H(+) [RHEA:31227]
Member: lipid II isoglutaminyl synthase (glutamine-hydrolyzing) (EC 6.3.5.13); glutaminase (EC 3.5.1.2). Genes: gatD (DEO23_07490, A0A2U2RMJ0)
  beta-D-GlcNAc-(1->4)-Mur2Ac(oyl-L-Ala-gamma-D-Glu-L-Lys-D-Ala-D-Ala)-di-trans,octa-cis-undecaprenyl diphosphate + L-glutamine + ATP + H2O = beta-D-GlcNAc-(1->4)-Mur2Ac(oyl-L-Ala-D-isoglutaminyl-L-Lys-D-Ala-D-Ala)-di-trans,octa-cis-undecaprenyl diphosphate + L-glutamate + ADP + phosphate + H(+) [RHEA:57928]
  L-glutamine + H2O = L-glutamate + NH4(+) [RHEA:15889]
Member: lipid II isoglutaminyl synthase (glutamine-hydrolyzing) (EC 6.3.5.13). Genes: murT (DEO23_07485, A0A2U2RLT6)
  beta-D-GlcNAc-(1->4)-Mur2Ac(oyl-L-Ala-gamma-D-Glu-L-Lys-D-Ala-D-Ala)-di-trans,octa-cis-undecaprenyl diphosphate + L-glutamine + ATP + H2O = beta-D-GlcNAc-(1->4)-Mur2Ac(oyl-L-Ala-D-isoglutaminyl-L-Lys-D-Ala-D-Ala)-di-trans,octa-cis-undecaprenyl diphosphate + L-glutamate + ADP + phosphate + H(+) [RHEA:57928]
  beta-D-GlcNAc-(1->4)-Mur2Ac(oyl-L-Ala-gamma-D-Glu-L-Lys-D-Ala-D-Ala)-di-trans,octa-cis-undecaprenyl diphosphate + ATP = beta-D-GlcNAc-(1->4)-Mur2Ac(oyl-L-Ala-gamma-D-O-P-Glu-L-Lys-D-Ala-D-Ala)-di-trans,octa-cis-undecaprenyl diphosphate + ADP [RHEA:59488]
  beta-D-GlcNAc-(1->4)-Mur2Ac(oyl-L-Ala-gamma-D-O-P-Glu-L-Lys-D-Ala-D-Ala)-di-trans,octa-cis-undecaprenyl diphosphate + NH4(+) = beta-D-GlcNAc-(1->4)-Mur2Ac(oyl-L-Ala-D-isoglutaminyl-L-Lys-D-Ala-D-Ala)-di-trans,octa-cis-undecaprenyl diphosphate + phosphate + H(+) [RHEA:57932]
Other members. Genes: DEO23_07435 (A0A2U2RLM9), DEO23_02985 (A0A2U2RP23)
